Organism: Apteryx owenii. Proteins placed by automatic annotation (unreviewed entries).

Member: leukotriene-A4 hydrolase (EC 3.3.2.6). Genes: ENSAOWG00000007139.1 (A0A8B9PKJ5)
  leukotriene A4 + H2O = leukotriene B4 [RHEA:22324]

Pathway: leukotriene B4 biosynthesis (lipid metabolism) in Apteryx owenii.
